Arginine and proline metabolism in Actinomyces slackii ATCC 49928
Subsystem of EMBL GEMs Actinomyces slackii ATCC 49928, a genome-scale metabolic model of Actinomyces slackii ATCC 49928. It holds 22 reactions and 18 genes.
The model file names no subsystems; reactions are grouped by the subsystem or pathway that their identifiers have in BiGG, VMH, KEGG or MetaCyc, so a group may be only a fragment of its pathway.

1. Acetylornithine deacetylase, EC 3.5.1.16
   N2-Acetyl-L-ornithine + H2O -> Acetate + Ornithine  (cytosol)

2. Ornithine carbamoyltransferase, EC 2.1.3.3
   Carbamoyl phosphate + Ornithine <-> L-Citrulline + H+ + Phosphate  (cytosol)
   Genes: WP_026427452.1

3. Argininosuccinate synthase, EC 6.3.4.5
   L-Aspartate + ATP + L-Citrulline -> AMP + N(omega)-(L-Arginino)succinate + H+ + Diphosphate  (cytosol)
   Genes: WP_026427305.1

4. Argininosuccinate lyase, EC 4.3.2.1
   N(omega)-(L-Arginino)succinate <-> L-Arginine + Fumarate  (cytosol)
   Genes: WP_051281294.1

5. Acetylornithine transaminase, EC 2.6.1.11
   N2-Acetyl-L-ornithine + 2-Oxoglutarate <-> N-Acetyl-L-glutamate 5-semialdehyde + L-Glutamate  (cytosol)
   Genes: WP_026427303.1

6. N-acetyl-g-glutamyl-phosphate reductase, EC 1.2.1.38
   N-Acetyl-L-glutamate 5-semialdehyde + Nicotinamide adenine dinucleotide phosphate + Phosphate <-> N-Acetyl-L-glutamyl 5-phosphate + H+ + Nicotinamide adenine dinucleotide phosphate - reduced  (cytosol)
   Genes: WP_026427300.1

7. N-acetylglutamate synthase, EC 2.3.1.1
   Acetyl-CoA + L-Glutamate -> N-Acetyl-L-glutamate + Coenzyme A + H+  (cytosol)
   Genes: WP_026427301.1 or WP_084500737.1

8. Acetylglutamate kinase, EC 2.7.2.8
   N-Acetyl-L-glutamate + ATP -> N-Acetyl-L-glutamyl 5-phosphate + ADP  (cytosol)
   Genes: WP_051281293.1

9. Glutamate 5-kinase, EC 2.7.2.11
   ATP + L-Glutamate -> ADP + L-Glutamate 5-phosphate  (cytosol)
   Genes: WP_026427621.1

10. Glutamate-5-semialdehyde dehydrogenase, EC 1.2.1.41
   L-Glutamate 5-phosphate + H+ + Nicotinamide adenine dinucleotide phosphate - reduced -> L-Glutamate 5-semialdehyde + Nicotinamide adenine dinucleotide phosphate + Phosphate  (cytosol)
   Genes: WP_026427624.1

11. L-glutamate 5-semialdehyde dehydratase (spontaneous)
   L-Glutamate 5-semialdehyde -> 1-Pyrroline-5-carboxylate + H+ + H2O  (cytosol)
   Genes: none (spontaneous)

12. 1-pyrroline-5-carboxylate dehydrogenase, EC 1.5.1.12
   1-Pyrroline-5-carboxylate + 2 H2O + Nicotinamide adenine dinucleotide -> L-Glutamate + H+ + Nicotinamide adenine dinucleotide - reduced  (cytosol)
   Genes: WP_026427681.1

13. Pyrroline-5-carboxylate reductase, EC 1.5.1.2
   1-Pyrroline-5-carboxylate + 2 H+ + Nicotinamide adenine dinucleotide phosphate - reduced -> Nicotinamide adenine dinucleotide phosphate + L-Proline  (cytosol)
   Genes: WP_026427947.1

14. Proline dehydrogenase, EC 1.5.99.8
   Flavin adenine dinucleotide oxidized + L-Proline -> 1-Pyrroline-5-carboxylate + Flavin adenine dinucleotide reduced + H+  (cytosol)
   Genes: WP_026427681.1

15. Pyrroline-5-carboxylate reductase(nadh), EC 1.5.99.8
   1-Pyrroline-5-carboxylate + 2 H+ + Nicotinamide adenine dinucleotide - reduced -> Nicotinamide adenine dinucleotide + L-Proline  (cytosol)
   Genes: WP_026427947.1

16. Glutamate 5 semialdehyde dehydrogenase, EC 1.2.1.41
   L-Glutamate 5-phosphate + H+ + Nicotinamide adenine dinucleotide - reduced -> L-Glutamate 5-semialdehyde + Nicotinamide adenine dinucleotide + Phosphate  (cytosol)
   Genes: WP_026427624.1

17. Carbamoyl-phosphate synthase (glutamine-hydrolysing), EC 6.3.5.5
   2 ATP + L-Glutamine + H2O + Bicarbonate -> 2 ADP + Carbamoyl phosphate + L-Glutamate + 2 H+ + Phosphate  (cytosol)
   Genes: WP_026427463.1 or WP_051281327.1

18. Putrescine Transaminase, EC 2.6.1.82
   2-Oxoglutarate + Putrescine -> 4-Aminobutanal + L-Glutamate  (cytosol)

19. Aminobutyraldehyde dehydrogenase, EC 1.2.1.3
   4-Aminobutanal + H2O + Nicotinamide adenine dinucleotide -> 4-Aminobutanoate + 2 H+ + Nicotinamide adenine dinucleotide - reduced  (cytosol)
   Genes: WP_051280936.1

20. 4-aminobutyrate transaminase, EC 2.6.1.19
   4-Aminobutanoate + 2-Oxoglutarate -> L-Glutamate + Succinic semialdehyde  (cytosol)
   Genes: WP_026426241.1 or WP_084500440.1

21. Succinate-semialdehyde dehydrogenase (NAD), EC 1.2.1.24
   H2O + Nicotinamide adenine dinucleotide + Succinic semialdehyde -> 2 H+ + Nicotinamide adenine dinucleotide - reduced + Succinate  (cytosol)
   Genes: WP_084501103.1

22. Succinate-semialdehyde dehydrogenase (NADP), EC 1.2.1.79
   H2O + Nicotinamide adenine dinucleotide phosphate + Succinic semialdehyde -> 2 H+ + Nicotinamide adenine dinucleotide phosphate - reduced + Succinate  (cytosol)
   Genes: WP_084501103.1